Ethanolamine degradation in Dankookia rubra

Class: Amine and polyamine degradation. Proteins placed by automatic annotation (unreviewed entries).

Member: ethanolamine ammonia-lyase (EC 4.3.1.7). Genes: eutC (E2C06_25125, A0A4R5QA02), eutB (E2C06_25130, A0A4R5QAY3)
  ethanolamine = acetaldehyde + NH4(+) [RHEA:15313]
